# glysoja_016670 targets (part 1 of 2)

Organism: Glycine soja
Source: PlantRegMap
Method: promoter motif matches that lie in conserved elements or pass the FunTFBS conservation filter

Targets with a functional binding site (FunTFBS) (864):
glysoja_000018, glysoja_000057, glysoja_000067, glysoja_000074, glysoja_000119, glysoja_000299, glysoja_000420, glysoja_000485, glysoja_000546, glysoja_000552, glysoja_000578, glysoja_000597, glysoja_000648, glysoja_000682, glysoja_000769, glysoja_000806, glysoja_000823, glysoja_000834, glysoja_000842, glysoja_000882, glysoja_000898, glysoja_001011, glysoja_001017, glysoja_001094, glysoja_001143,
glysoja_001148, glysoja_001176, glysoja_001179, glysoja_001450, glysoja_001593, glysoja_001594, glysoja_001709, glysoja_001752, glysoja_001822, glysoja_001849, glysoja_001955, glysoja_001957, glysoja_002086, glysoja_002106, glysoja_002126, glysoja_002145, glysoja_002544, glysoja_002584, glysoja_002590, glysoja_002682, glysoja_002745, glysoja_002795, glysoja_002804, glysoja_002900, glysoja_002964,
glysoja_002987, glysoja_003058, glysoja_003075, glysoja_003328, glysoja_003392, glysoja_003460, glysoja_003482, glysoja_003530, glysoja_003576, glysoja_003635, glysoja_003644, glysoja_003707, glysoja_003790, glysoja_003819, glysoja_003918, glysoja_003945, glysoja_004011, glysoja_004030, glysoja_004098, glysoja_004148, glysoja_004170, glysoja_004187, glysoja_004243, glysoja_004302, glysoja_004334,
glysoja_004508, glysoja_004550, glysoja_004608, glysoja_004645, glysoja_004769, glysoja_004819, glysoja_004852, glysoja_005035, glysoja_005040, glysoja_005160, glysoja_005277, glysoja_005383, glysoja_005385, glysoja_005433, glysoja_005523, glysoja_005763, glysoja_005798, glysoja_005826, glysoja_005862, glysoja_005905, glysoja_005922, glysoja_005945, glysoja_005946, glysoja_006058, glysoja_006132,
glysoja_006394, glysoja_006398, glysoja_006409, glysoja_006470, glysoja_006538, glysoja_006638, glysoja_006759, glysoja_006774, glysoja_006852, glysoja_006886, glysoja_006913, glysoja_006939, glysoja_007009, glysoja_007013, glysoja_007046, glysoja_007062, glysoja_007160, glysoja_007209, glysoja_007210, glysoja_007218, glysoja_007495, glysoja_007524, glysoja_007583, glysoja_007639, glysoja_007640,
glysoja_007752, glysoja_007795, glysoja_007822, glysoja_007837, glysoja_007865, glysoja_007882, glysoja_007964, glysoja_008028, glysoja_008035, glysoja_008070, glysoja_008102, glysoja_008166, glysoja_008176, glysoja_008236, glysoja_008352, glysoja_008357, glysoja_008381, glysoja_008383, glysoja_008458, glysoja_008557, glysoja_008617, glysoja_008695, glysoja_008727, glysoja_008749, glysoja_008866,
glysoja_008990, glysoja_009024, glysoja_009032, glysoja_009043, glysoja_009046, glysoja_009158, glysoja_009243, glysoja_009284, glysoja_009309, glysoja_009459, glysoja_009482, glysoja_009493, glysoja_009530, glysoja_009583, glysoja_009651, glysoja_009849, glysoja_009852, glysoja_009858, glysoja_010111, glysoja_010164, glysoja_010207, glysoja_010228, glysoja_010285, glysoja_010289, glysoja_010525,
glysoja_010571, glysoja_010680, glysoja_010773, glysoja_010827, glysoja_010864, glysoja_010885, glysoja_010990, glysoja_010991, glysoja_011117, glysoja_011284, glysoja_011355, glysoja_011483, glysoja_011493, glysoja_011503, glysoja_011738, glysoja_011765, glysoja_011807, glysoja_011811, glysoja_011861, glysoja_011941, glysoja_012111, glysoja_012131, glysoja_012146, glysoja_012148, glysoja_012314,
glysoja_012323, glysoja_012343, glysoja_012397, glysoja_012407, glysoja_012425, glysoja_012460, glysoja_012654, glysoja_012663, glysoja_012679, glysoja_012855, glysoja_012861, glysoja_012881, glysoja_012910, glysoja_012916, glysoja_012929, glysoja_013050, glysoja_013062, glysoja_013097, glysoja_013209, glysoja_013479, glysoja_013490, glysoja_013580, glysoja_013582, glysoja_013592, glysoja_013682,
glysoja_013760, glysoja_013767, glysoja_013850, glysoja_013888, glysoja_014107, glysoja_014110, glysoja_014135, glysoja_014154, glysoja_014161, glysoja_014188, glysoja_014201, glysoja_014215, glysoja_014289, glysoja_014324, glysoja_014417, glysoja_014433, glysoja_014525, glysoja_014558, glysoja_014582, glysoja_014648, glysoja_014667, glysoja_014756, glysoja_014759, glysoja_014771, glysoja_014791,
glysoja_014806, glysoja_014928, glysoja_015031, glysoja_015078, glysoja_015116, glysoja_015205, glysoja_015263, glysoja_015282, glysoja_015412, glysoja_015477, glysoja_015569, glysoja_015623, glysoja_015670, glysoja_015750, glysoja_015757, glysoja_015813, glysoja_015814, glysoja_015917, glysoja_015961, glysoja_016044, glysoja_016059, glysoja_016118, glysoja_016148, glysoja_016223, glysoja_016249,
glysoja_016274, glysoja_016310, glysoja_016319, glysoja_016504, glysoja_016523, glysoja_016539, glysoja_016594, glysoja_016692, glysoja_016781, glysoja_016879, glysoja_016933, glysoja_016941, glysoja_016961, glysoja_016983, glysoja_017031, glysoja_017127, glysoja_017133, glysoja_017145, glysoja_017198, glysoja_017224, glysoja_017243, glysoja_017270, glysoja_017275, glysoja_017324, glysoja_017448,
glysoja_017457, glysoja_017458, glysoja_017525, glysoja_017563, glysoja_017754, glysoja_017807, glysoja_017836, glysoja_017842, glysoja_017940, glysoja_017947, glysoja_017948, glysoja_018004, glysoja_018026, glysoja_018233, glysoja_018303, glysoja_018314, glysoja_018347, glysoja_018434, glysoja_018456, glysoja_018487, glysoja_018530, glysoja_018566, glysoja_018590, glysoja_018692, glysoja_018694,
glysoja_018775, glysoja_018797, glysoja_018827, glysoja_018850, glysoja_018933, glysoja_018991, glysoja_019143, glysoja_019152, glysoja_019285, glysoja_019305, glysoja_019498, glysoja_019512, glysoja_019612, glysoja_019724, glysoja_019759, glysoja_019783, glysoja_019832, glysoja_019833, glysoja_019860, glysoja_019986, glysoja_020046, glysoja_020110, glysoja_020111, glysoja_020116, glysoja_020119,
glysoja_020130, glysoja_020181, glysoja_020183, glysoja_020210, glysoja_020303, glysoja_020308, glysoja_020336, glysoja_020392, glysoja_020417, glysoja_020445, glysoja_020460, glysoja_020570, glysoja_020646, glysoja_020688, glysoja_020703, glysoja_020748, glysoja_020781, glysoja_020783, glysoja_020967, glysoja_021120, glysoja_021179, glysoja_021185, glysoja_021187, glysoja_021246, glysoja_021287,
glysoja_021316, glysoja_021390, glysoja_021415, glysoja_021438, glysoja_021497, glysoja_021557, glysoja_021627, glysoja_021660, glysoja_021696, glysoja_021787, glysoja_021790, glysoja_021798, glysoja_021808, glysoja_021861, glysoja_021864, glysoja_021880, glysoja_022058, glysoja_022099, glysoja_022241, glysoja_022308, glysoja_022342, glysoja_022367, glysoja_022424, glysoja_022443, glysoja_022459,
glysoja_022463, glysoja_022471, glysoja_022492, glysoja_022591, glysoja_022677, glysoja_022689, glysoja_022724, glysoja_022764, glysoja_022781, glysoja_022809, glysoja_022810, glysoja_022850, glysoja_022942, glysoja_022950, glysoja_022959, glysoja_023031, glysoja_023049, glysoja_023162, glysoja_023232, glysoja_023426, glysoja_023476, glysoja_023480, glysoja_023586, glysoja_023587, glysoja_023596,
glysoja_023629, glysoja_023662, glysoja_023710, glysoja_023812, glysoja_023852, glysoja_023854, glysoja_023932, glysoja_023944, glysoja_024138, glysoja_024205, glysoja_024217, glysoja_024332, glysoja_024340, glysoja_024521, glysoja_024674, glysoja_024708, glysoja_024741, glysoja_024767, glysoja_024934, glysoja_024945, glysoja_024992, glysoja_025094, glysoja_025137, glysoja_025206, glysoja_025336,
glysoja_025540, glysoja_025629, glysoja_025663, glysoja_025761, glysoja_025762, glysoja_025957, glysoja_025984, glysoja_026136, glysoja_026240, glysoja_026272, glysoja_026296, glysoja_026311, glysoja_026321, glysoja_026399, glysoja_026435, glysoja_026458, glysoja_026563, glysoja_026603, glysoja_026673, glysoja_026724, glysoja_026767, glysoja_026776, glysoja_026836, glysoja_026847, glysoja_026863,
glysoja_026865, glysoja_027015, glysoja_027038, glysoja_027064, glysoja_027094, glysoja_027134, glysoja_027143, glysoja_027227, glysoja_027318, glysoja_027426, glysoja_027483, glysoja_027488, glysoja_027499, glysoja_027751, glysoja_027765, glysoja_027794, glysoja_027796, glysoja_027893, glysoja_027938, glysoja_027939, glysoja_027983, glysoja_028031, glysoja_028051, glysoja_028055, glysoja_028062,
glysoja_028146, glysoja_028310, glysoja_028317, glysoja_028355, glysoja_028396, glysoja_028491, glysoja_028532, glysoja_028612, glysoja_028624, glysoja_028638, glysoja_028648, glysoja_028728, glysoja_029035, glysoja_029131, glysoja_029173, glysoja_029207, glysoja_029353, glysoja_029361, glysoja_029395, glysoja_029444, glysoja_029525, glysoja_029547, glysoja_029585, glysoja_029708, glysoja_029820,
glysoja_029902, glysoja_030077, glysoja_030108, glysoja_030130, glysoja_030185, glysoja_030190, glysoja_030207, glysoja_030249, glysoja_030257, glysoja_030259, glysoja_030271, glysoja_030321, glysoja_030393, glysoja_030470, glysoja_030563, glysoja_030572, glysoja_030644, glysoja_030714, glysoja_030718, glysoja_030739, glysoja_030848, glysoja_030907, glysoja_030929, glysoja_031028, glysoja_031053,
glysoja_031118, glysoja_031267, glysoja_031293, glysoja_031510, glysoja_031572, glysoja_031689, glysoja_031701, glysoja_031732, glysoja_031737, glysoja_031797, glysoja_031847, glysoja_031866, glysoja_031878, glysoja_031895, glysoja_031924, glysoja_031965, glysoja_032040, glysoja_032203, glysoja_032321, glysoja_032340, glysoja_032410, glysoja_032526, glysoja_032532, glysoja_032640, glysoja_032727,
glysoja_032904, glysoja_033026, glysoja_033117, glysoja_033119, glysoja_033153, glysoja_033175, glysoja_033329, glysoja_033364, glysoja_033400, glysoja_033414, glysoja_033536, glysoja_033558, glysoja_033748, glysoja_033770, glysoja_033808, glysoja_033839, glysoja_033887, glysoja_033890, glysoja_033895, glysoja_033977, glysoja_034048, glysoja_034081, glysoja_034174, glysoja_034227, glysoja_034239,
glysoja_034290, glysoja_034323, glysoja_034330, glysoja_034360, glysoja_034371, glysoja_034419, glysoja_034464, glysoja_034525, glysoja_034670, glysoja_034727, glysoja_034729, glysoja_034946, glysoja_035066, glysoja_035079, glysoja_035094, glysoja_035128, glysoja_035133, glysoja_035196, glysoja_035198, glysoja_035233, glysoja_035261, glysoja_035266, glysoja_035354, glysoja_035396, glysoja_035428,
glysoja_035519, glysoja_035650, glysoja_035686, glysoja_035798, glysoja_035909, glysoja_035994, glysoja_036054, glysoja_036073, glysoja_036085, glysoja_036097, glysoja_036135, glysoja_036150, glysoja_036166, glysoja_036223, glysoja_036275, glysoja_036301, glysoja_036319, glysoja_036397, glysoja_036499, glysoja_036530, glysoja_036531, glysoja_036637, glysoja_036664, glysoja_036708, glysoja_036710,
glysoja_036873, glysoja_036996, glysoja_037014, glysoja_037064, glysoja_037129, glysoja_037150, glysoja_037173, glysoja_037179, glysoja_037286, glysoja_037471, glysoja_037622, glysoja_037643, glysoja_037662, glysoja_037690, glysoja_037755, glysoja_037863, glysoja_037939, glysoja_038007, glysoja_038109, glysoja_038111, glysoja_038186, glysoja_038214, glysoja_038282, glysoja_038283, glysoja_038526,
glysoja_038556, glysoja_038596, glysoja_038642, glysoja_038728, glysoja_038781, glysoja_038787, glysoja_038828, glysoja_038977, glysoja_039049, glysoja_039166, glysoja_039196, glysoja_039257, glysoja_039268, glysoja_039391, glysoja_039398, glysoja_039408, glysoja_039409, glysoja_039517, glysoja_039524, glysoja_039643, glysoja_039709, glysoja_039750, glysoja_039913, glysoja_039962, glysoja_040067,
glysoja_040072, glysoja_040089, glysoja_040113, glysoja_040194, glysoja_040238, glysoja_040297, glysoja_040374, glysoja_040398, glysoja_040404, glysoja_040448, glysoja_040494, glysoja_040501, glysoja_040567, glysoja_040637, glysoja_040700, glysoja_040741, glysoja_040992, glysoja_041055, glysoja_041089, glysoja_041176, glysoja_041203, glysoja_041297, glysoja_041402, glysoja_041411, glysoja_041447,
glysoja_041462, glysoja_041463, glysoja_041631, glysoja_041685, glysoja_041771, glysoja_041935, glysoja_041985, glysoja_042061, glysoja_042132, glysoja_042149, glysoja_042162, glysoja_042198, glysoja_042282, glysoja_042308, glysoja_042309, glysoja_042322, glysoja_042482, glysoja_042510, glysoja_042577, glysoja_042680, glysoja_042741, glysoja_042772, glysoja_042874, glysoja_042912, glysoja_042926,
glysoja_042950, glysoja_042988, glysoja_042989, glysoja_043036, glysoja_043122, glysoja_043177, glysoja_043231, glysoja_043262, glysoja_043296, glysoja_043425, glysoja_043469, glysoja_043483, glysoja_043514, glysoja_043626, glysoja_043651, glysoja_043690, glysoja_043696, glysoja_043737, glysoja_043808, glysoja_043824, glysoja_043826, glysoja_043854, glysoja_044036, glysoja_044078, glysoja_044108,
glysoja_044113, glysoja_044118, glysoja_044328, glysoja_044369, glysoja_044388, glysoja_044532, glysoja_044603, glysoja_044644, glysoja_044743, glysoja_044870, glysoja_044884, glysoja_044945, glysoja_044967, glysoja_044968, glysoja_045025, glysoja_045083, glysoja_045141, glysoja_045184, glysoja_045250, glysoja_045286, glysoja_045433, glysoja_045434, glysoja_045482, glysoja_045645, glysoja_045717,
glysoja_045719, glysoja_045746, glysoja_045894, glysoja_045908, glysoja_046017, glysoja_046062, glysoja_046147, glysoja_046295, glysoja_046320, glysoja_046369, glysoja_046492, glysoja_046605, glysoja_046628, glysoja_046630, glysoja_046709, glysoja_046785, glysoja_046855, glysoja_046877, glysoja_046935, glysoja_046942, glysoja_047062, glysoja_047118, glysoja_047119, glysoja_047329, glysoja_047339,
glysoja_047423, glysoja_047508, glysoja_047622, glysoja_047681, glysoja_047704, glysoja_047774, glysoja_047820, glysoja_047968, glysoja_047982, glysoja_048322, glysoja_048360, glysoja_048393, glysoja_048450, glysoja_048486, glysoja_048563, glysoja_048598, glysoja_048610, glysoja_048716, glysoja_048731, glysoja_048761, glysoja_048975, glysoja_049006, glysoja_049086, glysoja_049123, glysoja_049199,
glysoja_049242, glysoja_049338, glysoja_049353, glysoja_049387, glysoja_049430, glysoja_049434, glysoja_049462, glysoja_049565, glysoja_049569, glysoja_049684, glysoja_049841, glysoja_049994, glysoja_050003, glysoja_050042

Targets with a motif in a conserved element (2280):
glysoja_000016, glysoja_000017, glysoja_000020, glysoja_000053, glysoja_000084, glysoja_000087, glysoja_000093, glysoja_000101, glysoja_000136, glysoja_000184, glysoja_000210, glysoja_000245, glysoja_000260, glysoja_000289, glysoja_000320, glysoja_000366, glysoja_000402, glysoja_000426, glysoja_000443, glysoja_000450, glysoja_000459, glysoja_000471, glysoja_000493, glysoja_000506, glysoja_000526,
glysoja_000575, glysoja_000612, glysoja_000681, glysoja_000703, glysoja_000710, glysoja_000728, glysoja_000776, glysoja_000784, glysoja_000832, glysoja_000864, glysoja_000887, glysoja_000888, glysoja_000896, glysoja_000929, glysoja_000965, glysoja_000976, glysoja_001012, glysoja_001041, glysoja_001046, glysoja_001103, glysoja_001116, glysoja_001137, glysoja_001172, glysoja_001192, glysoja_001201,
glysoja_001202, glysoja_001224, glysoja_001271, glysoja_001318, glysoja_001394, glysoja_001428, glysoja_001456, glysoja_001500, glysoja_001508, glysoja_001517, glysoja_001533, glysoja_001542, glysoja_001545, glysoja_001586, glysoja_001604, glysoja_001607, glysoja_001618, glysoja_001647, glysoja_001675, glysoja_001706, glysoja_001715, glysoja_001726, glysoja_001778, glysoja_001840, glysoja_001848,
glysoja_001850, glysoja_001905, glysoja_001975, glysoja_002006, glysoja_002041, glysoja_002046, glysoja_002068, glysoja_002085, glysoja_002158, glysoja_002164, glysoja_002185, glysoja_002191, glysoja_002200, glysoja_002222, glysoja_002223, glysoja_002224, glysoja_002228, glysoja_002269, glysoja_002271, glysoja_002276, glysoja_002293, glysoja_002298, glysoja_002355, glysoja_002356, glysoja_002357,
glysoja_002365, glysoja_002380, glysoja_002402, glysoja_002416, glysoja_002430, glysoja_002441, glysoja_002451, glysoja_002456, glysoja_002461, glysoja_002534, glysoja_002565, glysoja_002572, glysoja_002600, glysoja_002602, glysoja_002611, glysoja_002616, glysoja_002629, glysoja_002643, glysoja_002644, glysoja_002653, glysoja_002725, glysoja_002733, glysoja_002742, glysoja_002754, glysoja_002761,
glysoja_002808, glysoja_002869, glysoja_002881, glysoja_002949, glysoja_002955, glysoja_002983, glysoja_003007, glysoja_003030, glysoja_003059, glysoja_003071, glysoja_003092, glysoja_003099, glysoja_003101, glysoja_003102, glysoja_003113, glysoja_003119, glysoja_003128, glysoja_003129, glysoja_003140, glysoja_003156, glysoja_003162, glysoja_003166, glysoja_003189, glysoja_003195, glysoja_003221,
glysoja_003268, glysoja_003281, glysoja_003311, glysoja_003318, glysoja_003329, glysoja_003352, glysoja_003367, glysoja_003387, glysoja_003388, glysoja_003390, glysoja_003399, glysoja_003437, glysoja_003461, glysoja_003485, glysoja_003486, glysoja_003518, glysoja_003522, glysoja_003525, glysoja_003527, glysoja_003533, glysoja_003552, glysoja_003553, glysoja_003554, glysoja_003561, glysoja_003584,
glysoja_003595, glysoja_003601, glysoja_003604, glysoja_003619, glysoja_003645, glysoja_003691, glysoja_003772, glysoja_003795, glysoja_003849, glysoja_003855, glysoja_003891, glysoja_003947, glysoja_003973, glysoja_003979, glysoja_004021, glysoja_004027, glysoja_004043, glysoja_004084, glysoja_004114, glysoja_004116, glysoja_004117, glysoja_004227, glysoja_004274, glysoja_004346, glysoja_004347,
glysoja_004348, glysoja_004357, glysoja_004387, glysoja_004405, glysoja_004421, glysoja_004480, glysoja_004486, glysoja_004529, glysoja_004530, glysoja_004548, glysoja_004600, glysoja_004609, glysoja_004642, glysoja_004647, glysoja_004667, glysoja_004710, glysoja_004718, glysoja_004737, glysoja_004768, glysoja_004776, glysoja_004798, glysoja_004824, glysoja_004855, glysoja_004901, glysoja_004907,
glysoja_004912, glysoja_004963, glysoja_004971, glysoja_005043, glysoja_005071, glysoja_005135, glysoja_005155, glysoja_005165, glysoja_005193, glysoja_005197, glysoja_005264, glysoja_005283, glysoja_005303, glysoja_005304, glysoja_005311, glysoja_005347, glysoja_005353, glysoja_005388, glysoja_005405, glysoja_005432, glysoja_005457, glysoja_005467, glysoja_005487, glysoja_005514, glysoja_005519,
glysoja_005542, glysoja_005570, glysoja_005574, glysoja_005584, glysoja_005590, glysoja_005623, glysoja_005626, glysoja_005702, glysoja_005706, glysoja_005730, glysoja_005734, glysoja_005753, glysoja_005754, glysoja_005759, glysoja_005771, glysoja_005783, glysoja_005784, glysoja_005785, glysoja_005788, glysoja_005795, glysoja_005802, glysoja_005815, glysoja_005844, glysoja_005858, glysoja_005930,
glysoja_005970, glysoja_005982, glysoja_006020, glysoja_006097, glysoja_006174, glysoja_006178, glysoja_006193, glysoja_006198, glysoja_006204, glysoja_006280, glysoja_006292, glysoja_006295, glysoja_006330, glysoja_006383, glysoja_006453, glysoja_006456, glysoja_006536, glysoja_006553, glysoja_006591, glysoja_006617, glysoja_006618, glysoja_006619, glysoja_006630, glysoja_006634, glysoja_006636,
glysoja_006661, glysoja_006667, glysoja_006670, glysoja_006713, glysoja_006755, glysoja_006760, glysoja_006813, glysoja_006891, glysoja_006912, glysoja_006914, glysoja_006915, glysoja_006924, glysoja_006941, glysoja_006960, glysoja_007014, glysoja_007035, glysoja_007084, glysoja_007085, glysoja_007099, glysoja_007102, glysoja_007109, glysoja_007249, glysoja_007258, glysoja_007263, glysoja_007292,
glysoja_007386, glysoja_007391, glysoja_007449, glysoja_007519, glysoja_007525, glysoja_007580, glysoja_007593, glysoja_007611, glysoja_007615, glysoja_007738, glysoja_007746, glysoja_007751, glysoja_007760, glysoja_007794, glysoja_007819, glysoja_007838, glysoja_007864, glysoja_007878, glysoja_007885, glysoja_007886, glysoja_007897, glysoja_007932, glysoja_007942, glysoja_007951, glysoja_008000,
glysoja_008003, glysoja_008013, glysoja_008017, glysoja_008019, glysoja_008029, glysoja_008039, glysoja_008046, glysoja_008105, glysoja_008157, glysoja_008163, glysoja_008174, glysoja_008182, glysoja_008188, glysoja_008203, glysoja_008226, glysoja_008227, glysoja_008256, glysoja_008275, glysoja_008288, glysoja_008307, glysoja_008317, glysoja_008359, glysoja_008373, glysoja_008376, glysoja_008391,
glysoja_008416, glysoja_008425, glysoja_008426, glysoja_008474, glysoja_008492, glysoja_008516, glysoja_008535, glysoja_008541, glysoja_008573, glysoja_008602, glysoja_008615, glysoja_008619, glysoja_008634, glysoja_008675, glysoja_008682, glysoja_008689, glysoja_008696, glysoja_008753, glysoja_008798, glysoja_008819, glysoja_008844, glysoja_008860, glysoja_008879, glysoja_008904, glysoja_008925,
glysoja_008927, glysoja_008943, glysoja_008992, glysoja_009027, glysoja_009047, glysoja_009082, glysoja_009153, glysoja_009154, glysoja_009173, glysoja_009186, glysoja_009206, glysoja_009218, glysoja_009229, glysoja_009235, glysoja_009239, glysoja_009245, glysoja_009246, glysoja_009293, glysoja_009322, glysoja_009323, glysoja_009354, glysoja_009397, glysoja_009415, glysoja_009440, glysoja_009497,
glysoja_009506, glysoja_009526, glysoja_009554, glysoja_009557, glysoja_009559, glysoja_009560, glysoja_009578, glysoja_009610, glysoja_009622, glysoja_009626, glysoja_009631, glysoja_009655, glysoja_009660, glysoja_009675, glysoja_009686, glysoja_009725, glysoja_009798, glysoja_009812, glysoja_009814, glysoja_009829, glysoja_009874, glysoja_009896, glysoja_009936, glysoja_009982, glysoja_009995,
glysoja_010014, glysoja_010028, glysoja_010035, glysoja_010043, glysoja_010069, glysoja_010089, glysoja_010126, glysoja_010130, glysoja_010157, glysoja_010160, glysoja_010223, glysoja_010329, glysoja_010335, glysoja_010350, glysoja_010351, glysoja_010354, glysoja_010355, glysoja_010383, glysoja_010453, glysoja_010478, glysoja_010495, glysoja_010541, glysoja_010584, glysoja_010600, glysoja_010602,
glysoja_010619, glysoja_010654, glysoja_010686, glysoja_010707, glysoja_010723, glysoja_010724, glysoja_010752, glysoja_010779, glysoja_010787, glysoja_010815, glysoja_010828, glysoja_010900, glysoja_010905, glysoja_010907, glysoja_010908, glysoja_010913, glysoja_010926, glysoja_010949, glysoja_010950, glysoja_010958, glysoja_010988, glysoja_011002, glysoja_011021, glysoja_011026, glysoja_011029,
glysoja_011032, glysoja_011056, glysoja_011060, glysoja_011070, glysoja_011080, glysoja_011103, glysoja_011173, glysoja_011187, glysoja_011208, glysoja_011235, glysoja_011254, glysoja_011255, glysoja_011262, glysoja_011289, glysoja_011292, glysoja_011301, glysoja_011357, glysoja_011359, glysoja_011408, glysoja_011413, glysoja_011462, glysoja_011463, glysoja_011466, glysoja_011479, glysoja_011512,
glysoja_011524, glysoja_011558, glysoja_011563, glysoja_011578, glysoja_011590, glysoja_011606, glysoja_011620, glysoja_011623, glysoja_011630, glysoja_011705, glysoja_011769, glysoja_011774, glysoja_011787, glysoja_011799, glysoja_011803, glysoja_011871, glysoja_011889, glysoja_011902, glysoja_011904, glysoja_011909, glysoja_011937, glysoja_011940, glysoja_011960, glysoja_011970, glysoja_011979,
glysoja_012001, glysoja_012008, glysoja_012084, glysoja_012096, glysoja_012211, glysoja_012256, glysoja_012272, glysoja_012306, glysoja_012328, glysoja_012365, glysoja_012375, glysoja_012385, glysoja_012400, glysoja_012416, glysoja_012422, glysoja_012433, glysoja_012467, glysoja_012483, glysoja_012489, glysoja_012494, glysoja_012509, glysoja_012522, glysoja_012524, glysoja_012526, glysoja_012533,
glysoja_012552, glysoja_012561, glysoja_012568, glysoja_012578, glysoja_012640, glysoja_012649, glysoja_012664, glysoja_012684, glysoja_012707, glysoja_012715, glysoja_012745, glysoja_012753, glysoja_012766, glysoja_012768, glysoja_012792, glysoja_012796, glysoja_012824, glysoja_012828, glysoja_012835, glysoja_012849, glysoja_012851, glysoja_012859, glysoja_012873, glysoja_012902, glysoja_012919,
glysoja_012923, glysoja_012925, glysoja_012951, glysoja_012953, glysoja_012973, glysoja_012998, glysoja_012999, glysoja_013015, glysoja_013024, glysoja_013109, glysoja_013112, glysoja_013116, glysoja_013131, glysoja_013141, glysoja_013142, glysoja_013153, glysoja_013188, glysoja_013195, glysoja_013203, glysoja_013254, glysoja_013311, glysoja_013314, glysoja_013352, glysoja_013360, glysoja_013374,
glysoja_013378, glysoja_013381, glysoja_013389, glysoja_013393, glysoja_013411, glysoja_013417, glysoja_013421, glysoja_013424, glysoja_013444, glysoja_013477, glysoja_013492, glysoja_013527, glysoja_013559, glysoja_013603, glysoja_013636, glysoja_013656, glysoja_013690, glysoja_013702, glysoja_013718, glysoja_013762, glysoja_013775, glysoja_013784, glysoja_013802, glysoja_013811, glysoja_013812,
glysoja_013830, glysoja_013833, glysoja_013834, glysoja_013856, glysoja_013887, glysoja_013906, glysoja_013942, glysoja_013949, glysoja_013958, glysoja_014013, glysoja_014020, glysoja_014045, glysoja_014049, glysoja_014058, glysoja_014059, glysoja_014072, glysoja_014105, glysoja_014108, glysoja_014128, glysoja_014141, glysoja_014174, glysoja_014197, glysoja_014199, glysoja_014226, glysoja_014248,
glysoja_014255, glysoja_014304, glysoja_014328, glysoja_014360, glysoja_014375, glysoja_014407, glysoja_014424, glysoja_014441, glysoja_014445, glysoja_014454, glysoja_014456, glysoja_014510, glysoja_014512, glysoja_014514, glysoja_014530, glysoja_014547, glysoja_014548, glysoja_014551, glysoja_014557, glysoja_014564, glysoja_014565, glysoja_014568, glysoja_014579, glysoja_014581, glysoja_014604,
glysoja_014610, glysoja_014687, glysoja_014699, glysoja_014714, glysoja_014738, glysoja_014816, glysoja_014843, glysoja_014857, glysoja_014863, glysoja_014872, glysoja_014878, glysoja_014897, glysoja_014920, glysoja_014938, glysoja_014951, glysoja_014952, glysoja_015017, glysoja_015033, glysoja_015037, glysoja_015044, glysoja_015049, glysoja_015058, glysoja_015085, glysoja_015086, glysoja_015123
